starch degradation II

Organism: Oryza glaberrima
Source: OglaberrimaCyc enzyme list, placed on PMN pathways by enzyme name (computationally predicted pathway/genome database)

Identifier: PWY-6724
Synonyms: starch mobilization in chloroplast stroma; transitory starch degradation in chloroplast stroma; starch degradation in chloroplast stroma
Pathway class: Starch Degradation
Linked pathways: starch -> starch biosynthesis; D-GLUCOSE -> to cytosol -> sucrose biosynthesis I (from photosynthesis)
Evidence in the reference record: computational, experimental
References: PMID 12508068, 10907795, 15286293, 20443193, 11468361, 9750347, 9761796, 11359613, 12508060, 10652124, 20192737, 17631522, 20018599, 19141707

Summary (from the reference record of this pathway):
General Background Plants accumulate and mobilize starch in both photosynthetic tissue (leaves) and non-photosynthetic storage tissues (such as tuber and seed endosperm). In leaves, starch is synthesized during the light period and is degraded during the dark period. In storage tissues, starch is degraded during tuber sprouting and seed germinating. Except for seed endosperm where starch degradation occurs in an acellular tissue, starch degradation generally occurs in the plastids (chloroplast of leaves and amyloplast of tubers) where starch accumulates. Isoforms of the starch degradation enzymes are also found and in many cases abundant in extra-plastidic subcellular locations in leaves and tubers. Their physiological functions are not well understood [PMID 20192737]. About This Pathway In leaves, starch biosynthesis leads to the formation of granules in the chloroplast stroma during the light period and the granules are degraded during the dark period. The starch granules have very complex structures. Starch is composed of two different polyglucan chains, amylopectins and α-amyloses. The amylopectin chains form double helices that are tightly packed in layers of crystalline lamellae. Starch degradation must proceed from the outside of these granules and requires the disruption of the tight association between amylopectin chains [PMID 20192737]. Recent work has helped to reveal multiple enzymes that are involved in making the exterior polyglucan chains on the starch polymers more accessible to hydrolytic degradation. Notably, in Arabidopsis two enzymes, glucan, water dikinase (GWD) [PMID 16914145, 17666166] and phosphoglucan, water dikinase (PWD) [PMID 15686522, 15618411] sequentially catalyze the addition of phosphate to the C6 and then the C3 residues of glucosyl residues in the amylopectin chains to move them from an insoluble to a soluble state [PMID 19325165, 20192737]. The SEX4 glucan phosphatase can help to make these soluble chains better substrates for the hydrolytic activity of β-amylases by removing the phosphates residues [PMID 20192737]. β-amylases such as BAM3 remove maltose units from the α-1,4-linked unbranched chains of the amylopectin. Maltose is then transported out of the chloroplast for inclusion in various cytosolic sugar metabolism pathways. As BAM3 and other chloroplastic β-amylases release maltose from the exposed chains, they eventually encounter branch points introduced by α-1,6-linked glucosyl residues. Glucoses linked in this manner are not substrates for β-amylases so these enzymes cannot act on the exposed chains again until a debranching enzyme, such as isoamylase 3 (ISA3) removes the α-1,6 linkages. Chloroplastic β-amylases can then continue to release maltose units for export. Malto-oligosaccharide chains containing fewer than four glucosyl residues can be acted on by DPE1 or other chloroplastic disproportionating enzymes to release glucose. This glucose is also be transported to the cytosol for use in sugar metabolism [PMID 20192737]. Though it is not depicted in this pathway, Chloroplastic β-amylases enzymes also likey act on any α-1,4-linked-malto-oligosaccharide chains that are free in the stroma that contain at least four glucose residues [PMID 20192737]. In some species, including Chlamydomonas reinhardtii [PMID 17018036]and Oryza sativa (rice) [PMID 18621947], the malto-oligosaccharides may also be broken down to α-D-glucose 1-phosphate by malto-oligosaccharide phosphorylase enzymes (see reaction). Although a chloroplastic enzyme with this activity can be found in Arabidopsis (PHS1), there is no evidence that it actually participates in starch degradation in that species [PMID 15173560]. In general, the potential in planta role of these enzymes in starch degradation remains a matter of on-going debate and investigation [PMID 20192737].

Reaction steps:
1. starch + n ATP + n H2O => a 6-phosphogluco-amylopectin + n AMP + n phosphate (EC 2.7.9.4; RXN-12203)
   no enzyme is linked to this step in the database
2. a 6-phosphogluco-amylopectin + n ATP + n H2O => a 6-phosphogluco-3-phosphogluco-amylopectin + n AMP + n phosphate (EC 2.7.9.5; RXN-12204)
   no enzyme is linked to this step in the database
3. a 6-phosphogluco-3-phosphogluco-amylopectin + n H2O => an exposed unphosphorylated, unbranched malto-oligosaccharide tail on amylopectin + n phosphate (EC 3.1.3; RXN-12277)
   enzyme: 6-phosophogluco-3-phosphogluco-starch phosphatase, encoded by ORGLA08G0113700
4. a 6-phosphogluco-amylopectin + n H2O => an exposed unphosphorylated, unbranched malto-oligosaccharide tail on amylopectin + n phosphate (EC 3.1.3; RXN-12276)
   enzyme: 6-phosophogluco-starch phosphatase, encoded by ORGLA08G0113700
   follows step 1
5. an exposed unphosphorylated, unbranched malto-oligosaccharide tail on amylopectin + n H2O => maltose + an exposed unphosphorylated, (α-1,6)-branched malto-oligosaccharide tail on amylopectin (EC 3.2.1.2; RXN-12279)
   no enzyme is linked to this step in the database
   follows step 3
6. an exposed unphosphorylated, (α-1,6)-branched malto-oligosaccharide tail on amylopectin + n H2O => amylopectin + n linear malto-oligosaccharide (EC 3.2.1.68; RXN-12280)
   no enzyme is linked to this step in the database
   follows step 7
7. a linear malto-oligosaccharide + H2O => a linear malto-oligosaccharide + maltose (EC 3.2.1.2; RXN-12384)
   no enzyme is linked to this step in the database
8. a glucan + maltotriose <=> a glucan + D-glucopyranose (EC 2.4.1.25; RXN-12391)
   no enzyme is linked to this step in the database
9. an exposed unphosphorylated, unbranched malto-oligosaccharide tail on amylopectin + n H2O => amylopectin + maltose (EC 3.2.1.2; RXN-12278)
   no enzyme is linked to this step in the database
   follows step 3, 4

Genes (1): ORGLA08G0113700
